1,4-dihydroxy-2-naphthoate biosynthesis in Dysgonomonas gadei ATCC BAA-286

Class: Quinol/quinone metabolism. Proteins placed by automatic annotation (unreviewed entries).

Sub-pathway: 1,4-dihydroxy-2-naphthoate from chorismate
Step 2 of 7: 2-succinyl-5-enolpyruvyl-6-hydroxy-3-cyclohexene-1-carboxylic-acid synthase (EC 2.2.1.9). Genes: menD (HMPREF9455_00252, F5IT35)
  isochorismate + 2-oxoglutarate + H(+) = 5-enolpyruvoyl-6-hydroxy-2-succinyl-cyclohex-3-ene-1-carboxylate + CO2 [RHEA:25593]
Step 6 of 7: 1,4-dihydroxy-2-naphthoyl-CoA synthase (EC 4.1.3.36). Genes: menB (HMPREF9455_00254, F5IT37)
  2-succinylbenzoyl-CoA + H(+) = 1,4-dihydroxy-2-naphthoyl-CoA + H2O [RHEA:26562]
